Organism: Amphritea balenae. Proteins placed by automatic annotation (unreviewed entries).

Member: phosphatidylglycerol--prolipoprotein diacylglyceryl transferase (EC 2.5.1.145). Genes: lgt (EHS89_18020, A0A3P1SK91)
  L-cysteinyl-[prolipoprotein] + a 1,2-diacyl-sn-glycero-3-phospho-(1'-sn-glycerol) = an S-1,2-diacyl-sn-glyceryl-L-cysteinyl-[prolipoprotein] + sn-glycerol 1-phosphate + H(+) [RHEA:56712]

Pathway: lipoprotein biosynthesis (diacylglyceryl transfer) (protein modification) in Amphritea balenae.
